N-acetylneuraminate degradation in Aquimarina atlantica

Class: Amino-sugar metabolism. Proteins placed by automatic annotation (unreviewed entries).

Sub-pathway: D-fructose 6-phosphate from N-acetylneuraminate
Step 5 of 5: glucosamine-6-phosphate deaminase (EC 3.5.99.6). Genes: nagB (ATO12_15545, A0A023BX93)
  alpha-D-glucosamine 6-phosphate + H2O = beta-D-fructose 6-phosphate + NH4(+) [RHEA:12172]
